One subsystem of AGORA2 Stenotrophomonas rhizophila PCA13, a genome-scale metabolic model of Stenotrophomonas rhizophila PCA13, version 2.01: 14 reactions and 14 genes.

- ATP + NAD+ -> ADP + H+ + NADP+ in the cytosol. NAD Kinase (EC 2.7.1.23), encoded by g.245260.CDS.1831.
- dTTP + NAD+ -> dTDP + H+ + NADP+ in the cytosol. NAD kinase (dTTP) (EC 2.7.1.23), encoded by g.245260.CDS.1831.
- H+ + Nicotinamide + 5-Phospho-alpha-D-ribose 1-diphosphate -> NMN + Diphosphate in the cytosol. Nicotinamide Ribotide (NMN) Synthetase (EC 2.4.2.12), encoded by g.245260.CDS.3682.
- ATP + H+ + NMN -> NAD+ + Diphosphate in the cytosol. nicotinamide-nucleotide adenylyltransferase (EC 2.7.7.1, 2.7.7.18), encoded by g.245260.CDS.3579 or g.245260.CDS.3966 or g.245260.CDS.1202.
- ADP + H+ + NMN -> ATP + N-Ribosylnicotinamide in the cytosol. NMN phosphatase (EC 3.1.3.2), encoded by g.245260.CDS.3966 or g.245260.CDS.2631.
- H2O + Nicotinamide -> Nicotinate + Ammonium in the cytosol. nicotinamidase (EC 3.5.1.19), encoded by g.245260.CDS.3892.
- H+ + Nicotinate + 5-Phospho-alpha-D-ribose 1-diphosphate -> Nicotinate D-ribonucleotide + Diphosphate in the cytosol. NAPRTase (EC 2.4.2.11), encoded by g.245260.CDS.3880.
- ATP + H+ + Nicotinate D-ribonucleotide -> Deamino-NAD+ + Diphosphate in the cytosol. Nicotinate-Nucleotide Adenylyltransferase (EC 2.7.7.1, 2.7.7.18), encoded by g.245260.CDS.1202 or g.245260.CDS.1202.
- ATP + Deamino-NAD+ + Ammonium -> AMP + H+ + NAD+ + Diphosphate in the cytosol. NAD synthase (nh3) (EC 6.3.1.5, 6.3.5.1), encoded by g.245260.CDS.595.
- ATP + Deamino-NAD+ + L-glutamine + H2O -> AMP + L-glutamate + H+ + NAD+ + Diphosphate in the cytosol. NAD Synthase (Glutamine-Hydrolysing) (EC 6.3.5.1), encoded by g.245260.CDS.595.
- 5,6-Dimethylbenzimidazole + Nicotinate D-ribonucleotide -> N1-(5-Phospho-alpha-D-ribosyl)-5,6-dimethylbenzimidazole + H+ + Nicotinate in the cytosol. Nicotinate-nucleotide dimethylbenzimidazole phosphoribosyltransferase (EC 2.4.2.21), no gene assigned.
- H2O + Nicotinate D-ribonucleotide -> Nicotinate D-ribonucleoside + phosphate in the cytosol. Nicotinate D-Ribonucleotide Phosphohydrolase (EC 3.1.3.-, 3.1.3.5), encoded by g.245260.CDS.1659.
- 2 H+ + 5-Phospho-alpha-D-ribose 1-diphosphate + quinolinate(2-) -> CO2 + Nicotinate D-ribonucleotide + Diphosphate in the cytosol. Nicotinate-Nucleotide Diphosphorylase (Carboxylating) (EC 2.4.2.19), encoded by g.245260.CDS.2183.
- NAD+ + NADPH <-> NADH + NADP+ in the cytosol. NAD(P) transhydrogenase (B-specific) (EC 1.6.1.1), encoded by (g.245260.CDS.3821 or g.245260.CDS.3906) or g.245260.CDS.3573.

Genes: g.245260.CDS.1831, g.245260.CDS.595, g.245260.CDS.3880, g.245260.CDS.3579, g.245260.CDS.3966, g.245260.CDS.1202, g.245260.CDS.2631, g.245260.CDS.3682, g.245260.CDS.3892, g.245260.CDS.2183, g.245260.CDS.1659, g.245260.CDS.3821, g.245260.CDS.3906, g.245260.CDS.3573

Subsystem: NAD metabolism